L-proline biosynthesis in Streptomyces sioyaensis

Class: Amino-acid biosynthesis. Proteins placed by automatic annotation (unreviewed entries).

Sub-pathway: L-glutamate 5-semialdehyde from L-glutamate
Step 1 of 2: glutamate 5-kinase (EC 2.7.2.11). Genes: proB (EST54_07535, A0A4Q1R6C4)
  L-glutamate + ATP = L-glutamyl 5-phosphate + ADP [RHEA:14877]
Step 2 of 2: glutamate-5-semialdehyde dehydrogenase (EC 1.2.1.41). Genes: proA (EST54_07525, A0A4Q1R6B3)
  L-glutamate 5-semialdehyde + phosphate + NADP(+) = L-glutamyl 5-phosphate + NADPH + H(+) [RHEA:19541]

Sub-pathway: L-proline from L-glutamate 5-semialdehyde
Step 1 of 1: pyrroline-5-carboxylate reductase (EC 1.5.1.2). Genes: proC (EST54_33545, A0A4Q1QG37)
  L-proline + NAD(+) = (S)-1-pyrroline-5-carboxylate + NADH + 2 H(+) [RHEA:14105]
  L-proline + NADP(+) = (S)-1-pyrroline-5-carboxylate + NADPH + 2 H(+) [RHEA:14109]

Not placed at a step:
Other members. Genes: rocD (EST54_29815, A0A4Q1QM45), rocD (EST54_19525, A0A4Q1QQA3), rocD (EST54_20840, A0A4V1NPH8)
